Organism: Endozoicomonas montiporae. Proteins placed by automatic annotation (unreviewed entries).

Sub-pathway: acetoacetate and fumarate from L-phenylalanine
Step 1 of 6: phenylalanine 4-monooxygenase (EC 1.14.16.1). Genes: phhA (GZ77_05720, A0A081NC05)
  (6R)-L-erythro-5,6,7,8-tetrahydrobiopterin + L-phenylalanine + O2 = (4aS,6R)-4a-hydroxy-L-erythro-5,6,7,8-tetrahydrobiopterin + L-tyrosine [RHEA:20273]

Pathway: L-phenylalanine degradation (amino-acid degradation) in Endozoicomonas montiporae.
